Dimethylallyl diphosphate biosynthesis in Pedobacter changchengzhani

Class: Isoprenoid biosynthesis. Proteins placed by automatic annotation (unreviewed entries).

Other members. Genes: EZJ43_09300 (A0A4R5MM44)
